One subsystem of AGORA2 Dietzia cinnamea P4, a genome-scale metabolic model of Dietzia cinnamea P4, version 2.01: 13 reactions and 13 genes.

- D-ribulose 5-phosphate(2-) => 3,4-dihydroxy-2-butanone 4-phosphate + Formate + proton in the cytosol. 3,4-Dihydroxy-2-butanone-4-phosphate synthase (EC 4.1.99.12), encoded by 910954.3.1137_6.peg. MetaNetX MNXR26412.
- 4-(1-D-Ribitylamino)-5-aminouracil + 3,4-dihydroxy-2-butanone 4-phosphate => 6,7-Dimethyl-8-(1-D-ribityl)lumazine + 2 Water + hydrogenphosphate in the cytosol. riboflavin synthase (EC 2.5.1.9), encoded by 910954.3.1136_8.peg. MetaNetX MNXR82301.
- 2 6,7-Dimethyl-8-(1-D-ribityl)lumazine => 4-(1-D-Ribitylamino)-5-aminouracil + Riboflavin in the cytosol. riboflavin synthase (EC 2.5.1.9), encoded by 910954.3.1138_10.peg. MetaNetX MNXR84099.
- ATP + Riboflavin => ADP + FMN + proton in the cytosol. Riboflavin Kinase (EC 2.7.1.26), encoded by 910954.3.2705_17_19.peg. KEGG R00549; MetaNetX MNXR103429.
- ATP + FMN + proton => Flavin adenine dinucleotide oxidized + Diphosphate in the cytosol. FMN Adenylyltransferase (EC 2.7.7.2), encoded by 910954.3.2705_17_19.peg. Rhea 17240; KEGG R00161; MetaNetX MNXR95501.
- FMN + proton + Nicotinamide adenine dinucleotide - reduced => Reduced FMN + Nicotinamide adenine dinucleotide in the cytosol. FMN reductase (EC 1.5.1.29), encoded by g.28335.CDS.1185. MetaNetX MNXR69003.
- 2,5-Diamino-6-(ribosylamino)-4-(3H)-pyrimidinone 5-phosphate + Water + proton => 5-Amino-6-(5-phosphoribosylamino)uracil + Ammonium in the cytosol. diaminohydroxyphosphoribosylaminopryrimidine deaminase (25drapp) (EC 3.5.4.26), encoded by 910954.3."1139_2_5.peg or 910954.3.1140_2_5".peg.
- 5-Amino-6-(5-phosphoribosylamino)uracil + proton + Nicotinamide adenine dinucleotide phosphate - reduced => 5-Amino-6-(5-phosphoribitylamino)uracil + Nicotinamide adenine dinucleotide phosphate in the cytosol. 5-amino-6-(5-phosphoribosylamino)uracil reductase (EC 1.1.1.193), encoded by 910954.3."1139_2_5.peg or 910954.3.1140_2_5".peg. MetaNetX MNXR745.
- 4 Fe2+ + 4 proton + O2 => 4 Fe3+ + 2 Water in the cytosol. Ferroxidase (EC 1.16.3.1), encoded by g.28335.CDS.1897. MetaNetX MNXR2250.
- GTP + 3 Water => 2,5-Diamino-6-hydroxy-4-(5-phosphoribosylamino)-pyrimidine + Formate + 2 proton + Diphosphate in the cytosol. GTP cyclohydrolase II (EC 3.5.4.25), encoded by 910954.3.1137_6.peg. MetaNetX MNXR2835.
- 2,5-Diamino-6-hydroxy-4-(5-phosphoribosylamino)-pyrimidine + Water + proton => 5-Amino-6-(5-phosphoribosylamino)uracil + Ammonium in the cytosol. diaminohydroxyphosphoribosylaminopyrimidine deaminase (EC 3.5.4.26), encoded by (g.28335.CDS.1561 or g.28335.CDS.1913) and (g.28335.CDS.1561 or g.28335.CDS.1913). MetaNetX MNXR82287.
- ATP + GTP => AMP + Guanosine 3-diphosphate 5-triphosphate + proton in the cytosol. GTP diphosphokinase (EC 2.7.6.5), encoded by g.28335.CDS.705 or g.28335.CDS.257. MetaNetX MNXR69192.
- Water + NMN => hydrogenphosphate + N-Ribosylnicotinamide in the cytosol. 5-Nucleotidase (dTMP) (EC 3.1.3.35, 3.1.3.5, 3.1.3.89), encoded by g.28335.CDS.2637. MetaNetX MNXR15016.

Genes: 910954.3."1139_2_5.peg, 910954.3.1140_2_5".peg, 910954.3.1137_6.peg, g.28335.CDS.1561, g.28335.CDS.1913, g.28335.CDS.1897, 910954.3.2705_17_19.peg, g.28335.CDS.1185, g.28335.CDS.705, g.28335.CDS.257, g.28335.CDS.2637, 910954.3.1136_8.peg, 910954.3.1138_10.peg

Subsystem: Vitamin B2 metabolism